botryococcenes and methylated squalene biosynthesis in Chlorella ohadii
Subsystem of Chlorella Ohadii GEM (fayazsoleymani/c_ohadii_GEM), a genome-scale metabolic model of Chlorella ohadii. It holds 4 reactions and 2 genes.

1. farnesyl-diphosphate:farnesyl-diphosphate farnesyltransferase;squalene synthase;presqualene diphosphate synthase (RXN-12263), EC 2.5.1.103
   2 (2E,6E)-farnesyl diphosphate => presqualene diphosphate + diphosphate  (endoplasmicReticulum)
   Genes: KAI7843282.1
   KEGG R00702

2. squalene synthase;Botryococcus squalene synthase (RXN-13724), EC 1.3.1.96
   presqualene diphosphate + H+ + NADPH => squalene + NADP+ + diphosphate  (endoplasmicReticulum)
   Genes: KAI7843282.1
   KEGG R02872

3. triterpene methyltransferase (RXN-13284)
   squalene + S-adenosyl-L-methionine => 3-methyl-1,2-didehydro-2,3-dihydrosqualene + H+ + S-adenosyl-L-homocysteine  (endoplasmicReticulum)
   Genes: KAI7841432.1
   KEGG R10167

4. triterpene methyltransferase (RXN-13285)
   3-methyl-1,2-didehydro-2,3-dihydrosqualene + S-adenosyl-L-methionine => 3,22-dimethyl-1,2,23,24-tetradehydro-2,3,22,23-tetrahydrosqualene + H+ + S-adenosyl-L-homocysteine  (endoplasmicReticulum)
   Genes: KAI7841432.1
   KEGG R10168

Genes: KAI7841432.1, KAI7843282.1